[NiFe] hydrogenase maturation in Thermococcus nautili

Class: Protein modification. Proteins placed by automatic annotation (unreviewed entries).

Member. Genes: BD01_0114 (W8P2Y1)
  C-terminal L-cysteinyl-[HypE protein] + carbamoyl phosphate + ATP + H2O = C-terminal S-carboxamide-L-cysteinyl-[HypE protein] + AMP + phosphate + diphosphate + H(+) [RHEA:55636]
